Selenocysteinyl-tRNA(Sec) biosynthesis in Fodinibius salipaludis

Class: Aminoacyl-tRNA biosynthesis. Proteins placed by automatic annotation (unreviewed entries).

Sub-pathway: L-seryl-tRNA(Sec) from L-serine and tRNA(Sec)
Step 1 of 1: serine--tRNA ligase (EC 6.1.1.11). Genes: serS (CK503_11920, A0A2A2G8W1)
  tRNA(Ser) + L-serine + ATP = L-seryl-tRNA(Ser) + AMP + diphosphate + H(+) [RHEA:12292]
  tRNA(Sec) + L-serine + ATP = L-seryl-tRNA(Sec) + AMP + diphosphate + H(+) [RHEA:42580]
